Hydrogen sulfide biosynthesis in endosymbiont of Galathealinum brachiosum

Class: Sulfur metabolism. Proteins placed by automatic annotation (unreviewed entries).

Sub-pathway: sulfite from sulfate
Step 1 of 3: sulfate adenylyltransferase (EC 2.7.7.4). Genes: sat (DIZ80_03400, A0A370DJD1)
  sulfate + ATP + H(+) = adenosine 5'-phosphosulfate + diphosphate [RHEA:18133]
Step 1 of 3: sulfate adenylyltransferase (EC 2.7.7.4); adenylyl-sulfate kinase (EC 2.7.1.25). Genes: DIZ80_13005 (A0A370D7X2)
  sulfate + ATP + H(+) = adenosine 5'-phosphosulfate + diphosphate [RHEA:18133]
  adenosine 5'-phosphosulfate + ATP = 3'-phosphoadenylyl sulfate + ADP + H(+) [RHEA:24152]
